Organism: Aegilops tauschii
Source: MapMan bin assignment (PLAZA 5.0)

Genes assigned to this bin (1):
- AET3Gv20215500

MapMan bin: Protein modification > glycosylation > N-linked glycosylation > DPMS dolichol-phosphate-mannose synthase complex > membrane-anchor component DPMS3
Identifier: 18.1.1.2.3
Parent bin: Protein modification > glycosylation > N-linked glycosylation > DPMS dolichol-phosphate-mannose synthase complex
